Organism: Mycolicibacterium brisbanense. Proteins placed by automatic annotation (unreviewed entries).

Member: cytochrome-c oxidase (EC 7.1.1.9). Genes: RMCB_4141 (A0A124E0C0)
  4 Fe(II)-[cytochrome c] + O2 + 8 H(+)(in) = 4 Fe(III)-[cytochrome c] + 2 H2O + 4 H(+)(out) [RHEA:11436]

Pathway: oxidative phosphorylation (energy metabolism) in Mycolicibacterium brisbanense.
